Organism: Mus musculus (translated from human by orthology)
Modification: phosphorylation

Substrates and sites (the sources may list a subunit or partner of the modifying enzyme):
- Abcb1a: Ser657 [HPRD, KEA, PhosphoSite, phosphoELM; PMID 17570479]; Ser663 [HPRD, KEA, PhosphoSite, phosphoELM; PMID 17570479]; Ser667 [HPRD, KEA, PhosphoSite, phosphoELM; PMID 17570479]
- Aco1: Ser138 [BEL-Large-Corpus, HPRD, KEA, PhosphoSite, phosphoELM; PMID 16424901, 17570479, 8262977, 15212693]; Ser711 [BEL-Large-Corpus, HPRD, KEA, PhosphoNetworks, PhosphoSite, SIGNOR, phosphoELM; PMID 15263083, 17570479, 8262977, 15212693, 15636585]; Ser711 [SIGNOR; PMID 15636585]
- Adam17: Thr735 [PhosphoSite, phosphoELM]
- Add1: Ser724 [KEA, PhosphoSite, SIGNOR, phosphoELM; PMID 16116087, 17081983, 8810272, 9679146]; Ser724 [SIGNOR; PMID 8810272, 9679146]
- Add2: Ser702 [HPRD, KEA, PhosphoSite, phosphoELM; PMID 8810272]; Ser712 [HPRD, KEA, PhosphoNetworks, PhosphoSite, SIGNOR, phosphoELM; PMID 16116087, 8810272, 9679146]; Ser712 [SIGNOR; PMID 16116087, 9679146]
- Add3: Ser661 [HPRD, KEA; PMID 11895774, 18452278, 18669648, 19651622, 20068231, 20166139]; Ser693 [SIGNOR; PMID 11895774]; Ser693 [HPRD, KEA, PhosphoSite, SIGNOR, phosphoELM; PMID 11895774, 18452278, 18669648, 19651622, 20068231, 20166139, 9607561]
- Adra1b: Ser393 [SIGNOR; PMID 9353340]; Ser399 [SIGNOR; PMID 9353340]; Ser403 [SIGNOR; PMID 9353340]; Ser407 [SIGNOR; PMID 9353340]; Ser407 [HPRD, KEA, PhosphoSite, SIGNOR; PMID 9353340]; Ser409 [SIGNOR; PMID 9353340]
- Adra2a: Ser247 [HPRD, PhosphoSite, phosphoELM]
- Afap1: Ser278 [HPRD, PhosphoSite, phosphoELM]
- Akt1: Thr308 [HPRD, PhosphoSite, phosphoELM]; Ser473 [PhosphoSite]; Ser473 [HPRD, PhosphoSite, REACH, RLIMS-P, Sparser, phosphoELM; PMID 15157674, 24632809]
- Anxa1: Ser27 [BEL-Large-Corpus, HPRD, KEA, PhosphoSite, SIGNOR, phosphoELM; PMID 2457390, 88309771, 15212693, 24103589]; Ser27 [SIGNOR; PMID 24103589]
- Anxa2: Ser12 [PhosphoSite]; Ser26 [BEL-Large-Corpus, HPRD, KEA, PhosphoSite, SIGNOR, phosphoELM; PMID 18578522, 18669648, 20068231, 20166139, 2946940, 2174397, 91065537, 15212693]; Ser26 [SIGNOR; PMID 2946940]
- Aplp2: Thr667 [SIGNOR; PMID 9109675]
- Appl1: Ser429 [PhosphoSite]
- Aqp1: Thr157 [SIGNOR; PMID 17522053]; Thr157 [PhosphoSite, SIGNOR, phosphoELM; PMID 17522053]; Thr239 [SIGNOR; PMID 17522053]; Thr239 [PhosphoSite, SIGNOR, phosphoELM; PMID 17522053]
- Aqp2: Ser256 [PhosphoSite]
- Aqp4: Ser180 [PhosphoSite]; Ser180 [PhosphoSite]
- Arhgap35: Ser1221 [PhosphoSite]; Thr1226 [PhosphoSite]; Ser1236 [PhosphoSite]
- Arhgdia: Ser34 [HPRD, PhosphoSite, REACH, SIGNOR; PMID 25924946]; Ser96 [PhosphoSite, REACH, RLIMS-P, Sparser; PMID 19581409, 20347589, 23776598, 34282767]
- Arhgdib: Ser30 [SIGNOR; PMID 22469974]
- Asgr2: Ser13 [HPRD, PhosphoSite, phosphoELM]
- Atf2: Ser121 [NCI-PID, PhosphoSite, RLIMS-P; PMID 19176525, 9436983]; Ser322 [KEA, PhosphoSite, phosphoELM; PMID 1661585, 92095966]; Ser368 [KEA, PhosphoSite, phosphoELM; PMID 1661585, 92095966]
- Atp1a1: Ser16 [SIGNOR; PMID 14976217]
- Atp2b1: Thr1116 [HPRD, KEA; PMID 1827443]
- Atp5f1c: Ser146 [PhosphoSite]
- Batf: Ser43 [KEA; PMID 12809553]
- Bcl11b: Ser2 [PhosphoSite]
- Bcl2: Ser24 [HPRD, KEA; PMID 9738012]; Ser70 [HPRD, PhosphoSite, REACH, RLIMS-P, SIGNOR, Sparser, phosphoELM; PMID 12039060, 12213578, 17610064, 19117992, 24212628, 24967145, 28939105, 30118375, 9738012]
- Bdkrb2: Ser374 [HPRD, KEA, PhosphoSite, phosphoELM; PMID 11517230]
- Best1: Ser358 [PhosphoSite]
- Btk: Ser179 [KEA; PMID 11598012]
- C5ar1: Ser315 [KEA, PhosphoNetworks, PhosphoSite, phosphoELM; PMID 7642584]; Ser318 [BEL-Large-Corpus, KEA, PhosphoSite, phosphoELM; PMID 12464600, 17570479, 7642584, 15212693]; Ser328 [PhosphoSite]; Ser333 [KEA, PhosphoSite, phosphoELM; PMID 7642584]; Ser339 [BEL-Large-Corpus, KEA, PhosphoSite, phosphoELM; PMID 12464600, 7642584, 15212693]
- Cald1: Ser619 [SIGNOR; PMID 8182108]; Ser632 [SIGNOR; PMID 8182108]
- Caly: Ser155 [KEA; PMID 10698743]
- Camk2a: Thr286 [KEA; PMID 10087064]
- Canx: Ser582 [HPRD, PhosphoSite, phosphoELM]
- Casr: Ser875 [PhosphoSite]; Thr888 [HPRD, KEA, PhosphoNetworks, PhosphoSite, SIGNOR, Sparser, phosphoELM; PMID 12356761, 12409307, 17570479, 9694886, 15212956, 21135065]; Thr888 [SIGNOR; PMID 21135065]; Thr898 [HPRD, PhosphoSite, phosphoELM]
- Cbl: Ser617 [SIGNOR; PMID 11024037]; Ser617 [HPRD, KEA, PhosphoSite, SIGNOR; PMID 11024037]; Ser621 [SIGNOR; PMID 11024037]; Ser621 [HPRD, KEA, PhosphoSite, SIGNOR; PMID 11024037]; Ser637 [SIGNOR; PMID 11024037]; Ser637 [HPRD, KEA, PhosphoSite, SIGNOR; PMID 11024037]; Ser640 [SIGNOR; PMID 11024037]; Ser640 [HPRD, KEA, PhosphoSite, SIGNOR; PMID 11024037]
- Cd163: Ser1079 [SIGNOR; PMID 11298324]
- Cd226: Ser326 [KEA, PhosphoNetworks, PhosphoSite, phosphoELM; PMID 9712030]
- Cd34: Ser313 [PhosphoSite]; Ser337 [PhosphoSite]; Ser338 [PhosphoSite]; Ser343 [PhosphoSite]; Ser371 [PhosphoSite]
- Cd36: Thr92 [PhosphoSite, RLIMS-P; PMID 22247259]
- Cd3g: Ser145 [PhosphoSite]; Ser148 [PhosphoSite, phosphoELM]
- Cd4: Ser432 [PhosphoSite, phosphoELM]
- Cd5: Thr433 [SIGNOR; PMID 11123317]; Thr435 [HPRD, KEA, PhosphoSite, SIGNOR, phosphoELM; PMID 11123317]; Thr435 [SIGNOR; PMID 11123317]
- Cdc42ep4: Ser18 [PhosphoSite, RLIMS-P, SIGNOR; PMID 25086031]
- Cdkn1a: Thr140 [HPRD, PhosphoNetworks, PhosphoSite, phosphoELM; PMID 15001356]; Ser141 [HPRD, KEA, PhosphoSite, phosphoELM; PMID 10753973, 11756412, 17855660]; Ser148 [SIGNOR; PMID 16055744]
- Cdkn2d: Ser76 [SIGNOR; PMID 22558186]; Ser76 [SIGNOR; PMID 22558186]; Thr141 [SIGNOR; PMID 22558186]; Thr141 [SIGNOR; PMID 22558186]
- Celf1: Ser28 [PhosphoSite]; Ser52 [PhosphoSite]; Ser302 [PhosphoSite]
- Cfl1: Ser23 [SIGNOR; PMID 22855535]; Ser23 [HPRD, PhosphoSite, SIGNOR; PMID 22855535]; Ser24 [SIGNOR; PMID 22855535]; Ser24 [HPRD, PhosphoSite, SIGNOR; PMID 22855535]
- Cflar: Ser193 [PhosphoSite, SIGNOR; PMID 19343040]
- Cftr: Ser641 [PhosphoSite]; Ser660 [HPRD, PhosphoNetworks, PhosphoSite, phosphoELM]; Ser732 [HPRD, PhosphoNetworks, PhosphoSite, phosphoELM]; Ser790 [HPRD, KEA, PhosphoNetworks, PhosphoSite, SIGNOR, phosphoELM; PMID 1377674, 92316961]; Ser808 [HPRD, PhosphoNetworks, PhosphoSite, phosphoELM]
- Chat: Thr266 [SIGNOR; PMID 15381704]; Ser451 [SIGNOR; PMID 15381704]; Ser487 [SIGNOR; PMID 15381704]
- Cldn1: Thr191 [PhosphoSite]
- Cldn4: Ser195 [PhosphoSite]
- Cldn7: Ser204 [PhosphoSite]
- Clip1: Ser311 [SIGNOR; PMID 20519438]; Ser311 [SIGNOR; PMID 20519438]
- Cnp: Ser9 [PhosphoSite, phosphoELM]
- Coro1a: Ser412 [PhosphoSite]
- Coro1b: Ser2 [HPRD, KEA, PhosphoSite, SIGNOR; PMID 16027158]
- Crebbp: Ser436 [PhosphoSite]; Ser436 [HPRD, KEA, PhosphoSite, phosphoELM; PMID 17570479]
- Crem: Ser33 [KEA; PMID 8404858]; Ser72 [KEA; PMID 8404858]; Ser84 [HPRD, KEA, PhosphoSite; PMID 8404858]; Ser121 [HPRD; PMID 8404858]; Ser133 [HPRD, KEA, PhosphoSite; PMID 8404858]; Ser133 [PhosphoSite]
- Csnk1d: Ser53 [PhosphoSite, SIGNOR; PMID 31096047]; Thr161 [PhosphoSite]; Thr174 [PhosphoSite]; Thr176 [PhosphoSite, SIGNOR; PMID 31096047]; Ser181 [PhosphoSite, SIGNOR; PMID 31096047]; Ser191 [PhosphoSite]; Ser298 [PhosphoSite]
- Ctnnb1: Ser33 [SIGNOR; PMID 25058461]; Ser33 [REACH, SIGNOR; PMID 23071615, 25058461, 32294900]; Ser37 [SIGNOR; PMID 25058461]; Ser37 [REACH, SIGNOR; PMID 23071615, 25058461]; Thr41 [SIGNOR; PMID 25058461]; Thr41 [REACH, SIGNOR; PMID 25058461, 32294900]
- Ctnnd1: Ser879 [SIGNOR; PMID 22798526]; Ser879 [HPRD, PhosphoSite, REACH, SIGNOR, Sparser, phosphoELM; PMID 22798526, 26477567]
- Ctps1: Thr455 [SIGNOR; PMID 17463002]; Thr455 [PhosphoSite, SIGNOR, phosphoELM; PMID 17463002]; Ser462 [SIGNOR; PMID 17463002]; Ser462 [PhosphoSite, SIGNOR, phosphoELM; PMID 17463002]
- Cyba: Thr147 [HPRD, PhosphoSite, SIGNOR; PMID 19948736]
- Cyp3a11: Ser100 [PhosphoSite]; Thr103 [PhosphoSite]; Ser259 [PhosphoSite]; Ser399 [PhosphoSite]; Ser421 [PhosphoSite]
- Cyp3a13: Thr92 [PhosphoSite]; Ser100 [PhosphoSite]; Thr103 [PhosphoSite]; Ser420 [PhosphoSite]
- Cyp3a41a; Cyp3a41b: Ser100 [PhosphoSite]; Thr103 [PhosphoSite]; Ser119 [PhosphoSite]; Ser134 [PhosphoSite]; Thr136 [PhosphoSite]; Ser139 [PhosphoSite]; Ser259 [PhosphoSite]
- Cysltr1: Ser313 [PhosphoSite]; Ser330 [PhosphoSite]; Ser331 [PhosphoSite]
- Cyth2: Ser392 [SIGNOR; PMID 10531036]
- Dab2: Ser24 [BEL-Large-Corpus, HPRD, KEA, PhosphoNetworks, PhosphoSite, Sparser, phosphoELM; PMID 10542228, 11812785, 17570479, 15212693, 33557943]
- Ddx5: Ser557 [SIGNOR; PMID 7525583]
- Dgkd: Ser24 [HPRD, KEA; PMID 15228384]; Ser27 [HPRD, KEA; PMID 15228384]; Ser66 [HPRD, KEA, PhosphoSite, SIGNOR, phosphoELM; PMID 15228384]; Ser70 [HPRD, KEA, PhosphoNetworks, PhosphoSite, SIGNOR, phosphoELM; PMID 15228384]
- Dgkz: Ser232 [KEA; PMID 9716136]; Ser266 [KEA; PMID 9716136]
- Dlg1: Thr657 [PhosphoSite]
- Dlx3: Thr134 [SIGNOR; PMID 11343707]; Thr134 [HPRD, KEA, SIGNOR; PMID 11343707]; Ser137 [HPRD, KEA; PMID 11343707]; Ser138 [PhosphoSite, SIGNOR; PMID 11343707]; Ser138 [HPRD, KEA, SIGNOR; PMID 11343707]; Ser182 [HPRD, KEA; PMID 11343707]
- Dnm1: Ser778 [PhosphoSite]; Ser795 [SIGNOR; PMID 10766777]; Ser795 [HPRD, KEA, SIGNOR; PMID 10766777]
- Dock8: Ser2078 [PhosphoSite]; Ser2083 [PhosphoSite]; Ser2088 [PhosphoSite]
- Drd2: Ser228 [PhosphoSite]; Ser229 [PhosphoSite]
- Edf1: Thr91 [SIGNOR; PMID 10816571]; Thr91 [HPRD, KEA, SIGNOR; PMID 10816571]
- Eef1a1: Thr432 [HPRD, PhosphoSite, phosphoELM]
- Egfr: Thr680 [BEL-Large-Corpus, HPRD, KEA, PhosphoSite, REACH, SIGNOR, Sparser, phosphoELM; PMID 15302935, 1860884, 2984676, 2987962, 3379075, 6090944, 7805884, 85012702, 10816576, 15212693, 18759932, 20888375, 22797061]; Thr680 [SIGNOR; PMID 10816576]
- Egln2: Ser132 [SIGNOR; PMID 18710826]; Ser132 [PhosphoSite, SIGNOR; PMID 18710826]; Ser246 [SIGNOR; PMID 18710826]
- Eif2s3x: Thr66 [PhosphoSite]
- Eif4e: Ser209 [PhosphoSite, SIGNOR; PMID 8662663]; Ser209 [HPRD, KEA, SIGNOR; PMID 8662663, 11463832, 11723111, 12897141, 17570479, 9155017, 95301551, 9878069]; Thr210 [KEA; PMID 9878069]
- Eif4g1: Ser1187 [PhosphoSite, REACH, SIGNOR, Sparser; PMID 29438499, 21576361]
- Eif6: Ser216 [KEA; PMID 14654845]; Ser235 [BEL-Large-Corpus, HPRD, KEA, PhosphoSite, SIGNOR, phosphoELM; PMID 14654845]; Ser235 [SIGNOR; PMID 14654845]
- Elavl1: Ser158 [PhosphoSite, REACH, RLIMS-P, Reactome, Sparser; PMID 17392515, 20843363, 22201738, 25841271]; Ser221 [PhosphoSite, REACH, Reactome, Sparser; PMID 20843363, 22201738, 23978401, 25841271]; Ser318 [PhosphoSite, REACH; PMID 20843363]
- Ep300: Ser89 [BEL-Large-Corpus, HPRD, KEA, PhosphoSite, REACH, Sparser, phosphoELM; PMID 11020388, 12379484, 12590608, 15006641, 15212693, 17434128]
- Epb41: Ser331 [PhosphoSite]; Ser522 [PhosphoSite]; Ser541 [PhosphoSite]
- Epha2: Ser893 [PhosphoSite]
- Erbb2: Thr687 [KEA, PhosphoSite, phosphoELM; PMID 9855018]
- Esr1: Ser216 [PhosphoSite]
- Ewsr1: Ser266 [SIGNOR; PMID 9341188]
- Ezr: Thr567 [SIGNOR; PMID 15647376]; Thr567 [HPRD, KEA, PhosphoSite, REACH, SIGNOR, Sparser, phosphoELM; PMID 10970850, 11387207, 14504278, 15531580, 15843435, 11792551, 15647376, 19060919, 21899702]
- F11r: Ser91 [SIGNOR; PMID 7646439]; Thr94 [HPRD, KEA, SIGNOR; PMID 7646439]; Ser285 [SIGNOR; PMID 11027562]; Ser285 [HPRD, PhosphoSite, SIGNOR, phosphoELM; PMID 11027562]
- Fbxw7: Ser10 [HPRD, PhosphoSite]
- Fermt3: Ser485 [PhosphoSite, SIGNOR; PMID 25609252]
- Ffar4: Thr347 [PhosphoSite]; Ser350 [PhosphoSite]; Ser357 [PhosphoSite]
- Fga: Ser578 [HPRD, phosphoELM]
- Flnc: Ser2237 [SIGNOR; PMID 32444788]; Ser2623 [PhosphoSite]; Ser2625 [PhosphoSite]
- Flot1: Ser315 [PhosphoSite]
- Fscn1: Ser39 [PhosphoSite]; Ser39 [HPRD, PhosphoSite, REACH, Sparser, phosphoELM; PMID 24309511, 30683702]
- Fxyd1: Ser88 [PhosphoSite]; Ser88 [HPRD, PhosphoSite, phosphoELM]
- Gabrb1: Ser434 [KEA, phosphoELM; PMID 17570479]
- Gabrb3: Ser432 [PhosphoSite]; Ser433 [PhosphoSite]
- Gabrr1: Ser432 [HPRD, PhosphoSite; PMID 12175859]; Ser436 [KEA; PMID 10779366, 12175859]; Ser445 [HPRD, SIGNOR; PMID 12175859]; Ser448 [HPRD, SIGNOR; PMID 10779366, 12175859]
- Gfap: Ser12 [HPRD, KEA, PhosphoSite, SIGNOR, phosphoELM; PMID 2114109, 2155236, 7822264, 9099667, 12177195, 12686604]; Ser15 [HPRD, KEA, PhosphoSite, SIGNOR, phosphoELM; PMID 2114109, 2155236, 7822264, 9099667, 12177195, 12686604]; Ser35 [SIGNOR; PMID 2155236]
- Gfpt1: Ser205 [SIGNOR; PMID 10806197]; Ser205 [HPRD, KEA, PhosphoSite, SIGNOR, phosphoELM; PMID 10806197, 9836513]; Ser235 [HPRD, KEA; PMID 10806197]; Ser251 [HPRD, KEA; PMID 10806197]
- Gja1: Ser262 [SIGNOR; PMID 14702389]; Ser262 [SIGNOR; PMID 14702389]; Ser368 [SIGNOR; PMID 10871288]; Ser368 [HPRD, KEA, PhosphoSite, SIGNOR, phosphoELM; PMID 10871288, 15534005]; Ser372 [PhosphoSite]
- Gjb1: Ser229 [SIGNOR; PMID 8390988]; Ser229 [HPRD, KEA, PhosphoSite, SIGNOR, phosphoELM; PMID 8390988]; Ser233 [SIGNOR; PMID 8390988]; Ser233 [HPRD, KEA, PhosphoSite, SIGNOR, phosphoELM; PMID 8390988]
- Gmfb: Thr27 [SIGNOR; PMID 9030586]; Thr27 [SIGNOR; PMID 9030586]; Ser53 [SIGNOR; PMID 9030586]; Ser53 [SIGNOR; PMID 9030586]; Ser72 [HPRD, KEA, PhosphoSite, SIGNOR, phosphoELM; PMID 9030586]; Ser72 [SIGNOR; PMID 9030586]
- Gnaz: Ser16 [HPRD, KEA, PhosphoNetworks, PhosphoSite, SIGNOR, phosphoELM; PMID 10531372, 7559455, 8429024, 9166747]; Ser16 [SIGNOR; PMID 9166747]; Ser27 [HPRD, KEA, PhosphoNetworks, PhosphoSite, SIGNOR, phosphoELM; PMID 10531372, 7559455, 8429024, 9166747]; Ser27 [SIGNOR; PMID 9166747]
- Gng12: Ser2 [KEA; PMID 7493986, 9492299]
- Gnmt: Ser10 [PhosphoSite]
- Gpm6a: Thr10 [HPRD, KEA, SIGNOR, phosphoELM; PMID 12359212]
- Gpr15: Ser357 [PhosphoSite]
- Gpsm2: Ser408 [HPRD, PhosphoSite]
- Gria1: Ser832 [SIGNOR; PMID 8663994]; Ser836 [PhosphoSite]; Ser849 [HPRD, KEA, PhosphoSite, phosphoELM; PMID 8663994, 12609872, 9407043, 14973229, 18305116]; Ser849 [PhosphoSite]; Thr858 [PhosphoSite]
- Gria2: Ser683 [SIGNOR; PMID 8848293]; Ser717 [SIGNOR; PMID 8848293]; Ser880 [PhosphoSite]; Ser880 [HPRD, KEA, PhosphoSite, REACH, SIGNOR, Sparser, phosphoELM; PMID 10501226, 11007883, 12058067, 12805550, 11931741, 12631461, 16055064, 20696523, 22466122, 26807999, 27669991, 27847432, 30584244, 33450848]
- Gria4: Thr850 [SIGNOR; PMID 10366608]; Ser862 [SIGNOR; PMID 12536214]; Ser862 [HPRD, KEA, PhosphoSite, SIGNOR, phosphoELM; PMID 10366608, 12536214]
- Grik2: Ser868 [PhosphoSite]
- Grin1: Ser890 [KEA; PMID 10049997, 8316301, 9030583, 93302854]; Ser896 [KEA, SIGNOR; PMID 10049997, 8316301, 9030583, 93302854, 15936117]; Ser897 [KEA; PMID 14973229, 8316301, 9030583, 93302854]
- Grin2a: Ser1416 [SIGNOR; PMID 11104776]; Ser1416 [HPRD, KEA, SIGNOR; PMID 11104776]
- Grin2b: Ser1303 [HPRD, KEA, PhosphoSite, SIGNOR, phosphoELM; PMID 11306676, 12147342, 8940188]; Ser1303 [SIGNOR; PMID 11306676]; Ser1323 [HPRD, KEA, PhosphoNetworks, PhosphoSite, SIGNOR, phosphoELM; PMID 11306676]; Ser1323 [SIGNOR; PMID 11306676]
- Grk2: Ser29 [HPRD, KEA, PhosphoNetworks, PhosphoSite, Reactome, SIGNOR, phosphoELM; PMID 11042191]; Ser29 [SIGNOR; PMID 11042191]
- Grm1: Thr695 [SIGNOR; PMID 10823959]; Thr695 [HPRD, KEA, SIGNOR, phosphoELM; PMID 10823959, 17570479]
- Grm5: Ser839 [SIGNOR; PMID 15894802]; Thr840 [SIGNOR; PMID 15894802]
- Grm7: Ser862 [PhosphoSite]
- Gsk3a: Ser21 [SIGNOR; PMID 11884598]; Ser21 [HPRD, KEA, PhosphoSite, SIGNOR, phosphoELM; PMID 11035810, 11749387, 11884598, 12054501, 18691976, 19413330, 8524413]
- Gsk3b: Ser9 [SIGNOR; PMID 19836308]; Ser9 [HPRD, PhosphoSite, SIGNOR, Sparser, phosphoELM; PMID 19836308, 28523947]
- Gstp1: Ser185 [PhosphoSite, SIGNOR; PMID 15604283]
- Gstp2: Ser185 [PhosphoSite, SIGNOR; PMID 15604283]
- H2-D1: Ser359 [HPRD, SIGNOR; PMID 2941417]
- H2bc3: Ser33 [PhosphoSite]
- H3c1; H3c8; H3c10; H3c11: Thr7 [PhosphoSite]
- H3c2; H3c3; H3c4; H3c6; H3c7; H3c13; H3c14; H3c15: Thr7 [PhosphoSite]
- Habp4: Thr352 [SIGNOR; PMID 14699138]; Thr373 [SIGNOR; PMID 14699138]
- Hand1: Ser98 [SIGNOR; PMID 14636580]; Ser98 [HPRD, KEA, PhosphoSite, SIGNOR, phosphoELM; PMID 14636580, 17570479]; Thr107 [SIGNOR; PMID 14636580]; Thr107 [HPRD, KEA, SIGNOR, phosphoELM; PMID 14636580]; Ser109 [SIGNOR; PMID 14636580]; Ser109 [HPRD, KEA, SIGNOR, phosphoELM; PMID 14636580]
- Hdac5: Ser250 [SIGNOR; PMID 15367659]; Ser250 [SIGNOR; PMID 15367659]; Ser488 [SIGNOR; PMID 15367659]; Ser488 [SIGNOR; PMID 15367659]
- Hes1: Ser37 [SIGNOR; PMID 9389649]; Ser37 [HPRD, KEA, PhosphoSite, SIGNOR, phosphoELM; PMID 17570479, 9389649]; Ser38 [SIGNOR; PMID 9389649]; Ser38 [HPRD, KEA, PhosphoSite, SIGNOR, phosphoELM; PMID 17570479, 9389649]
- Hmgn1: Ser7 [HPRD, KEA, PhosphoSite, phosphoELM; PMID 11438671, 12773393, 17924679, 20166139]; Ser20 [SIGNOR; PMID 10739259]; Ser20 [HPRD, KEA, PhosphoSite, SIGNOR, phosphoELM; PMID 10739259, 11438671, 20068231]; Ser24 [SIGNOR; PMID 10739259]; Ser24 [HPRD, KEA, PhosphoSite, SIGNOR, phosphoELM; PMID 11438671, 20068231, 10739259]
- Hmgn2: Ser25 [SIGNOR; PMID 10739259]; Ser25 [HPRD, KEA, PhosphoSite, SIGNOR; PMID 11438671, 10739259]; Ser29 [SIGNOR; PMID 10739259]; Ser29 [HPRD, KEA, PhosphoSite, SIGNOR, phosphoELM; PMID 11438671, 10739259]
- Hnrnpa1: Ser95 [SIGNOR; PMID 7727389]
- Hrh1: Ser397 [KEA, PhosphoSite, phosphoELM; PMID 15107581]; Ser399 [BEL-Large-Corpus, KEA, PhosphoSite, SIGNOR, phosphoELM; PMID 10101032, 15107581, 15212693]; Ser399 [SIGNOR; PMID 10101032, 15107581]; Thr479 [KEA, PhosphoNetworks, PhosphoSite, SIGNOR, phosphoELM; PMID 15107581]; Thr479 [SIGNOR; PMID 15107581]
- Hspb1: Ser15 [PhosphoSite]; Ser86 [PhosphoSite]
- Hspb8: Ser14 [SIGNOR; PMID 11342557, 22721717]; Ser14 [HPRD, KEA, PhosphoSite, SIGNOR, phosphoELM; PMID 11342557, 22721717]; Thr63 [SIGNOR; PMID 11342557, 22721717]; Thr63 [HPRD, KEA, PhosphoSite, SIGNOR, phosphoELM; PMID 11342557, 18212344, 22721717]
- Ikbkb: Ser177 [HPRD, KEA, PhosphoSite, phosphoELM; PMID 10195894]; Ser181 [HPRD, KEA, PhosphoSite, phosphoELM; PMID 10195894]
- Ilk: Thr173 [PhosphoSite, REACH, RLIMS-P, Sparser; PMID 22521536]; Thr181 [PhosphoSite, REACH, Sparser; PMID 22521536]
- Insr: Ser1052 [HPRD, KEA, PhosphoSite, SIGNOR, phosphoELM; PMID 7926007]; Ser1052 [SIGNOR; PMID 7926007]; Ser1054 [HPRD, KEA, PhosphoNetworks, PhosphoSite, SIGNOR, phosphoELM; PMID 7926007]; Ser1054 [SIGNOR; PMID 7926007]; Ser1066 [HPRD, KEA, PhosphoNetworks, PhosphoSite, SIGNOR, phosphoELM; PMID 7926007]; Thr1352 [HPRD, KEA, PhosphoSite, SIGNOR; PMID 8463287]; Thr1352 [SIGNOR; PMID 8463287]; Thr1365 [BEL-Large-Corpus, HPRD, KEA, PhosphoSite, phosphoELM; PMID 17570479, 1956339, 2110001, 8454604, 92065884, 15212693]
- Irs1: Ser24 [SIGNOR; PMID 16574739]; Ser318 [KEA; PMID 15516986]
- Itgb1: Ser785 [PhosphoSite]
- Itgb2: Thr760 [HPRD, KEA, PhosphoSite, SIGNOR, phosphoELM; PMID 11700305, 12682249]; Thr760 [SIGNOR; PMID 11700305]; Thr762 [HPRD, KEA, PhosphoSite, RLIMS-P, SIGNOR, phosphoELM; PMID 11700305, 17570479]; Thr762 [SIGNOR; PMID 11700305]
- Itgb4: Ser1362 [SIGNOR; PMID 15121854]; Ser1366 [KEA, PhosphoSite, phosphoELM; PMID 15121854]; Ser1490 [SIGNOR; PMID 15121854]
- Jak2: Thr174 [PhosphoSite, SIGNOR; PMID 27368100]; Ser518 [PhosphoSite, SIGNOR; PMID 27368100]
- Jph2: Ser165 [PhosphoSite]; Ser165 [PhosphoSite]
- Kcna5: Thr15 [PhosphoSite]
- Kcnab2: Ser266 [PhosphoSite]
- Kcnc4: Ser8 [KEA, PhosphoSite, phosphoELM; PMID 9649584]; Ser9 [KEA, PhosphoSite, phosphoELM; PMID 9649584]; Ser15 [KEA, PhosphoSite, phosphoELM; PMID 9649584]; Ser21 [KEA, PhosphoSite, phosphoELM; PMID 9649584]
- Kcne1: Ser102 [SIGNOR; PMID 1553557]; Ser102 [HPRD, KEA, PhosphoSite, SIGNOR; PMID 1553557]
- Kcne3: Ser82 [PhosphoSite]
- Kcnh2: Ser892 [PhosphoSite, RLIMS-P, Sparser; PMID 22653970]
- Kcnj1: Ser182 [HPRD, PhosphoSite]
- Kcnj11: Thr180 [KEA; PMID 10908656]
- Kcnma1: Ser1173 [SIGNOR; PMID 19592459]
- Kcnq2: Ser524 [SIGNOR; PMID 12754513]; Ser531 [SIGNOR; PMID 12754513]
- Kdm1a: Ser112 [REACH, SIGNOR, Sparser; PMID 27572339, 29395062, 30866496]
- Kit: Ser743 [HPRD, KEA, PhosphoNetworks, PhosphoSite, Reactome, SIGNOR, phosphoELM; PMID 7539802]; Ser743 [SIGNOR; PMID 7539802]; Ser748 [HPRD, KEA, PhosphoSite, Reactome, SIGNOR, phosphoELM; PMID 7539802]; Ser748 [SIGNOR; PMID 7539802]; Ser823 [HPRD, KEA, PhosphoSite, SIGNOR, phosphoELM; PMID 7539802]; Ser823 [SIGNOR; PMID 7539802]; Ser961 [HPRD, KEA, PhosphoSite, SIGNOR, phosphoELM; PMID 7539802]; Ser962 [SIGNOR; PMID 7539802]
- Klhl3: Ser433 [PhosphoSite]; Ser433 [PhosphoSite, Sparser; PMID 27942049]
- Kras: Ser181 [PhosphoSite]
- Krt20: Ser13 [PhosphoSite]
- L1cam: Thr1175 [PhosphoSite, SIGNOR; PMID 20335502]
- Lck: Ser42 [SIGNOR; PMID 8506364]; Ser42 [HPRD, KEA, PhosphoSite, SIGNOR, phosphoELM; PMID 8506364, 8226850]
- Lcp1: Ser5 [PhosphoSite]
- Lmna: Ser5 [PhosphoSite]; Ser5 [phosphoELM]; Thr19 [HPRD, KEA, PhosphoSite, phosphoELM; PMID 16565220, 16964243, 17924679, 18212344, 18669648, 18767875, 19413330, 19415658, 19651622, 19664995, 19691289, 20068231, 7925482, 17081983, 95010153]; Thr199 [PhosphoSite]; Thr199 [phosphoELM]; Ser403 [SIGNOR; PMID 7925482]; Ser403 [HPRD, KEA, PhosphoSite, SIGNOR, phosphoELM; PMID 17924679, 18691976, 19562805, 19651622, 20068231, 20166139, 7925482, 16083285, 95010153]; Ser404 [SIGNOR; PMID 7925482]; Ser404 [HPRD, KEA, PhosphoSite, SIGNOR, phosphoELM; PMID 17924679, 18691976, 18707149, 19651622, 19664995, 20068231, 20166139, 7925482, 95010153]; Thr416 [PhosphoSite]; Thr416 [HPRD, PhosphoSite, phosphoELM]; Thr480 [PhosphoSite]; Thr480 [phosphoELM]; Ser525 [PhosphoSite, SIGNOR; PMID 8477740]; Ser525 [HPRD, KEA, PhosphoSite, SIGNOR, phosphoELM; PMID 7925482, 8477740, 93238752]; Ser626 [HPRD, PhosphoSite, phosphoELM]; Ser652 [PhosphoSite]; Ser653 [KEA; PMID 8477740]
- Lmnb1: Ser397 [HPRD, PhosphoSite, phosphoELM]; Ser407 [PhosphoSite, phosphoELM]
- Lpcat2: Ser34 [PhosphoSite]
- Lrp1: Thr4461 [SIGNOR; PMID 15272003]; Thr4461 [PhosphoSite, SIGNOR; PMID 15272003]; Ser4518 [SIGNOR; PMID 15272003]; Ser4521 [SIGNOR; PMID 15272003]; Ser4521 [HPRD, PhosphoSite, SIGNOR, phosphoELM; PMID 15272003]; Ser4524 [SIGNOR; PMID 15272003]; Ser4524 [HPRD, PhosphoSite, SIGNOR; PMID 15272003]

Enzyme: Prkca (part 1 of 2)